Urate degradation in Bradyrhizobium commune

Class: Purine metabolism. Proteins placed by automatic annotation (unreviewed entries).

Sub-pathway: (S)-allantoin from urate
Step 3 of 3: 2-oxo-4-hydroxy-4-carboxy-5-ureidoimidazoline decarboxylase (EC 4.1.1.97); hydroxyisourate hydrolase (EC 3.5.2.17). Genes: uraD (IC761_10695, A0A7S9D9I3)
  5-hydroxy-2-oxo-4-ureido-2,5-dihydro-1H-imidazole-5-carboxylate + H(+) = (S)-allantoin + CO2 [RHEA:26301]
  5-hydroxyisourate + H2O = 5-hydroxy-2-oxo-4-ureido-2,5-dihydro-1H-imidazole-5-carboxylate + H(+) [RHEA:23736]
